Energy Metabolism in Rhodoferax antarcticus DSM 24876
Subsystem of EMBL GEMs Rhodoferax antarcticus DSM 24876, a genome-scale metabolic model of Rhodoferax antarcticus DSM 24876. It holds 5 reactions and 4 genes.
The model file names no subsystems; reactions are grouped by the subsystem or pathway that their identifiers have in BiGG, VMH, KEGG or MetaCyc, so a group may be only a fragment of its pathway.

- 2 Fe3+ [extracellular space] + Ubiquinol [cytosol] → 2 Fe2+ [extracellular space] + 2 H+ [extracellular space] + Ubiquinone [cytosol]. Quinon:iron(III) oxidoreductase, no gene assigned.
- 3 H+ [cytosol] + NADH [cytosol] + Ubiquinone [cytosol] → NAD+ [cytosol] + 2 H+ [extracellular space] + Ubiquinol [cytosol]. NADH dehydrogenase, encoded by WP_075586624.1.
- FADH2 + Ubiquinone → FAD + Ubiquinol in the cytosol. Succinate dehydrogenase cytochrome b, encoded by WP_075585805.1.
- Ferrocytochrome c C42H53FeN8O6S2 + Ferricytochrome c ⇌ Ferricytochrome b + Ferrocytochrome C in the cytosol. Cytochrome b Cytochrome c electron transfer, encoded by WP_075587316.1.
- Menaquinol 8 [cytosol] + 2 Ferricytochrome b [cytosol] → Menaquinone 8 [cytosol] + 2 H+ [periplasm] + 2 Ferrocytochrome c C42H53FeN8O6S2 [cytosol]. Cytochrome b Menaquinone oxidoreductase, encoded by WP_075585908.1.